EMBL GEMs Hymenobacter gelipurpurascens DSM 11116: Valine, leucine, and isoleucine metabolism
Organism: Hymenobacter gelipurpurascens DSM 11116
21 reactions and 16 genes.
The model file names no subsystems; reactions are grouped by the subsystem or pathway that their identifiers have in BiGG, VMH, KEGG or MetaCyc, so a group may be only a fragment of its pathway.

reaction | equation | compartment | EC | gene rule | PMID
3-hydroxyisobutyryl-CoA hydrolase | H2O + (S)-3-Hydroxyisobutyryl-CoA => CoA + H+ + 3-Hydroxy-2-methylpropanoate | cytosol | 3.1.2.4 | WP_088842498.1 | -
3-hydroxyisobutyrate dehydrogenase | NAD+ + 3-Hydroxy-2-methylpropanoate => H+ + NADH + (S)-Methylmalonate semialdehyde | cytosol | 1.1.1.35 | - | -
Acetolactate synthase | H+ + 2 Pyruvate => (S)-2-Acetolactate + CO2 | cytosol | 2.2.1.6 | WP_088841458.1 and WP_088841459.1 | -
Ketol-acid reductoisomerase (2,3-dihydroxy-3-methylbutanoate) | (R)-2,3-Dihydroxy-3-methylbutanoate + NADP+ <=> (S)-2-Acetolactate + H+ + NADPH | cytosol | 1.1.1.86 | - | -
Acyl CoA dehydrogenase  isobutyryl CoA | O2 + 2 Isobutyryl-CoA => 2 H2O + 2 2-Methylprop-2-enoyl-CoA | cytosol | 1.3.99.2 | WP_088843592.1 or WP_088844345.1 or WP_088845438.1 | -
Dihydroxy-acid dehydratase (2,3-dihydroxy-3-methylbutanoate) | (R)-2,3-Dihydroxy-3-methylbutanoate => 3-Methyl-2-oxobutanoate + H2O | cytosol | 4.2.1.9 | WP_088841460.1 or WP_088844890.1 | -
2-isopropylmalate synthase | 3-Methyl-2-oxobutanoate + Acetyl-CoA + H2O => 3-Carboxy-3-hydroxy-4-methylpentanoate + CoA + H+ | cytosol | 2.3.3.13 | WP_088841455.1 | -
2-isopropylmalate hydratase | 2-Isopropylmaleate + H2O <=> 3-Carboxy-3-hydroxy-4-methylpentanoate | cytosol | 4.2.1.33 | WP_088841454.1 or (WP_088841453.1 and WP_088841454.1) | -
Valine dehydrogenase | H2O + NAD+ + L-Valine <=> 3-Methyl-2-oxobutanoate + H+ + NADH + Ammonium | cytosol | 1.4.1.23, 1.4.1.9 | WP_088845147.1 | -
Valine transaminase | 2-Oxoglutarate + L-Valine <=> 3-Methyl-2-oxobutanoate + L-Glutamate | cytosol | 2.6.1.6 | WP_088843624.1 or WP_088843953.1 | -
Isoleucine transaminase | 2-Oxoglutarate + L-Isoleucine <=> (S)-3-Methyl-2-oxopentanoate + L-Glutamate | cytosol | 2.6.1.42 | WP_088843624.1 or WP_088843953.1 | -
Leucine transaminase | 2-Oxoglutarate + L-Leucine <=> 4-Methyl-2-oxopentanoate + L-Glutamate | cytosol | 2.6.1.67 | WP_088843953.1 | -
Leucine transaminase (irreversible) | 4-Methyl-2-oxopentanoate + L-Glutamate => 2-Oxoglutarate + L-Leucine | cytosol | 2.6.1.67 | WP_088843624.1 | -
L leucine dehydrogenase | H2O + L-Leucine + NAD+ <=> 4-Methyl-2-oxopentanoate + H+ + NADH + Ammonium | cytosol | 1.4.1.9 | WP_088845147.1 | -
3-isopropylmalate dehydrogenase | 3-Carboxy-2-hydroxy-4-methylpentanoate + NAD+ => 3-Carboxy-4-methyl-2-oxopentanoate + H+ + NADH | cytosol | 1.1.1.85 | WP_088841452.1 | -
2-Oxo-4-methyl-3-carboxypentanoate decarboxylation | 3-Carboxy-4-methyl-2-oxopentanoate + H+ => 4-Methyl-2-oxopentanoate + CO2 | cytosol | 1.1.1.85 | none (spontaneous) | -
3-isopropylmalate dehydratase | 3-Carboxy-2-hydroxy-4-methylpentanoate <=> 2-Isopropylmaleate + H2O | cytosol | 4.2.1.33 | WP_088841454.1 or (WP_088841453.1 and WP_088841454.1) | -
L-threonine deaminase | L-Threonine => 2-Oxobutanoate + Ammonium | cytosol | 4.3.1.19 | WP_088841456.1 | -
2-aceto-2-hydroxybutanoate synthase | 2-Oxobutanoate + H+ + Pyruvate => (S)-2-Aceto-2-hydroxybutanoate + CO2 | cytosol | 2.2.1.6 | WP_088841458.1 and WP_088841459.1 | -
Ketol-acid reductoisomerase (2-Acetolactate) | (S)-2-Aceto-2-hydroxybutanoate + H+ + NADPH <=> (R)-2,3-Dihydroxy-3-methylpentanoate + NADP+ | cytosol | 1.1.1.86 | - | -
Dihydroxy-acid dehydratase (2,3-dihydroxy-3-methylpentanoate) | (R)-2,3-Dihydroxy-3-methylpentanoate => (S)-3-Methyl-2-oxopentanoate + H2O | cytosol | 4.2.1.9 | WP_088841460.1 or WP_088844890.1 | -